Purine catabolism in Faecalitalea cylindroides ATCC 27803
Subsystem of AGORA2 Faecalitalea cylindroides ATCC 27803, a genome-scale metabolic model of Faecalitalea cylindroides ATCC 27803, version 2.01. It holds 7 reactions and 5 genes.

1. 5-Nucleotidase (IMP), EC 3.1.3.5, 3.1.3.99
   H2O + IMP -> Inosine + phosphate  (cytosol)
   Genes: HMPREF0367_RS00135 or HMPREF0367_RS07640

2. Purine-Nucleoside Phosphorylase (Inosine), EC 2.4.2.1, 2.4.2.15
   Inosine + phosphate <-> Hypoxanthine + alpha-D-Ribose 1-phosphate  (cytosol)
   Genes: HMPREF0367_RS07370 or HMPREF0367_RS06180

3. Purine-Nucleoside Phosphorylase (Deoxyinosine), EC 2.4.2.1, 2.4.2.4
   Deoxyinosine + phosphate <-> 2-Deoxy-D-ribose 1-phosphate + Hypoxanthine  (cytosol)
   Genes: HMPREF0367_RS07370 or HMPREF0367_RS06180

4. Purine-Nucleoside Phosphorylase (Deoxyadenosine), EC 2.4.2.1
   2-deoxyadenosine + phosphate <-> 2-Deoxy-D-ribose 1-phosphate + Adenine  (cytosol)
   Genes: HMPREF0367_RS06180 or HMPREF0367_RS07370

5. Purine-Nucleoside Phosphorylase (Deoxyguanosine), EC 2.4.2.1, 2.4.2.4
   Deoxyguanosine + phosphate <-> 2-Deoxy-D-ribose 1-phosphate + Guanine  (cytosol)
   Genes: HMPREF0367_RS07370 or HMPREF0367_RS06180

6. Purine-Nucleoside Phosphorylase (Guanosine), EC 2.4.2.1, 2.4.2.15
   Guanosine + phosphate <-> Guanine + alpha-D-Ribose 1-phosphate  (cytosol)
   Genes: HMPREF0367_RS07370 or HMPREF0367_RS06180

7. xanthine phosphoribosyltransferase, EC 2.4.2.22, 2.4.2.8
   5-Phospho-alpha-D-ribose 1-diphosphate + Xanthine -> Diphosphate + Xanthosine 5-phosphate  (cytosol)
   Genes: HMPREF0367_RS06930

Genes: HMPREF0367_RS00135, HMPREF0367_RS07640, HMPREF0367_RS06180, HMPREF0367_RS07370, HMPREF0367_RS06930